Galactose metabolism - Mesitornis unicolor (brown roatelo)
KEGG pathway mui00052
Organism: Mesitornis unicolor (brown roatelo) (Eukaryotes > Animals > Birds > other Neoaves)
The steps and any description are KEGG's general ones. This genome's genes are matched to them by orthology.
Class: Metabolism > Carbohydrate metabolism

## Galactose degradation, Leloir pathway, galactose => alpha-D-glucose-1P (module M00632, complete in this genome)
(1) D-Galactose <=> alpha-D-Galactose (R10619, EC 5.1.3.3). Catalysed by aldose 1-epimerase: GALM (104540499).
(2) alpha-D-Galactose => alpha-D-Galactose 1-phosphate. ATP + alpha-D-Galactose <=> ADP + alpha-D-Galactose 1-phosphate (R01092, EC 2.7.1.6). Catalysed by galactokinase: GALK1 (104537384).
(3) alpha-D-Galactose 1-phosphate + UDP-glucose <=> UDP-alpha-D-galactose + D-Glucose 1-phosphate. UDP-glucose + alpha-D-Galactose 1-phosphate <=> D-Glucose 1-phosphate + UDP-alpha-D-galactose (R00955, EC 2.7.7.12). Catalysed by UDPglucose--hexose-1-phosphate uridylyltransferase: GALT (104546572).
(4) UDP-alpha-D-galactose <=> UDP-glucose. UDP-glucose <=> UDP-alpha-D-galactose (R00291, EC 5.1.3.2). Catalysed by UDP-glucose 4-epimerase: GALE (104544161).

## Further reactions
* D-Galactose <=> Galactitol. D-Galactose + NADH + H+ <=> Galactitol + NAD+ (R01093, EC 1.1.1.21). Catalysed by aldehyde reductase: AKR1E2 (104541147), 104547424, 104548230, 104548231, 104548232.
* D-Tagatose 6-phosphate <=> D-Tagatose 1,6-bisphosphate. D-Tagatose 6-phosphate + ATP <=> D-Tagatose 1,6-bisphosphate + ADP (R03236, EC 2.7.1.11). Catalysed by 6-phosphofructokinase 1: PFKL (104538076), PFKP (104540178).
* D-Tagatose 6-phosphate <=> D-Tagatose 1,6-bisphosphate. CTP + D-Tagatose 6-phosphate <=> CDP + D-Tagatose 1,6-bisphosphate (R03237, EC 2.7.1.11). Catalysed by 6-phosphofructokinase 1: PFKL, PFKP.
* D-Tagatose 6-phosphate <=> D-Tagatose 1,6-bisphosphate. UTP + D-Tagatose 6-phosphate <=> UDP + D-Tagatose 1,6-bisphosphate (R03238, EC 2.7.1.11). Catalysed by 6-phosphofructokinase 1: PFKL, PFKP.
* D-Tagatose 6-phosphate <=> D-Tagatose 1,6-bisphosphate. ITP + D-Tagatose 6-phosphate <=> IDP + D-Tagatose 1,6-bisphosphate (R03239, EC 2.7.1.11). Catalysed by 6-phosphofructokinase 1: PFKL, PFKP.
* D-Galactose <=> Galactitol. D-Galactose + NADPH + H+ <=> Galactitol + NADP+ (R01095, EC 1.1.1.21). Catalysed by aldehyde reductase: AKR1E2, 104547424, 104548230, 104548231, 104548232.
* UDP-alpha-D-galactose => Lactose. UDP-alpha-D-galactose + D-Glucose <=> UDP + Lactose (R00503, EC 2.4.1.22). Catalysed by beta-1,4-galactosyltransferase 1: 104538516; beta-1,4-galactosyltransferase 2: B4GALT2 (104548506).
* Lactose => alpha-D-Glucose + D-Galactose. Lactose + H2O <=> alpha-D-Glucose + D-Galactose (R01678, EC 3.2.1.108, 3.2.1.23). Catalysed by lactase-phlorizin hydrolase: LCT (104545327); beta-galactosidase: 104547980.
* alpha-D-Glucose <=> alpha-D-Glucose 6-phosphate. ATP + alpha-D-Glucose <=> ADP + alpha-D-Glucose 6-phosphate (R01786, EC 2.7.1.1). Catalysed by hexokinase: HKDC1 (104540648), HK1 (104541185), 104548379.
* alpha-D-Glucose 6-phosphate <=> alpha-D-Glucose. alpha-D-Glucose 6-phosphate + H2O <=> alpha-D-Glucose + Orthophosphate (R01788, EC 3.1.3.9). Catalysed by glucose-6-phosphatase: G6PC1 (104544190), G6PC2 (104546467).
* alpha-D-Galactosyl-(1->3)-1D-myo-inositol <=> D-Galactose + myo-Inositol. alpha-D-Galactosyl-(1->3)-1D-myo-inositol + H2O <=> myo-Inositol + D-Galactose (R01194, EC 3.2.1.22). Catalysed by alpha-galactosidase: GLA (104533739).
* Raffinose => Sucrose. Raffinose + H2O <=> D-Galactose + Sucrose (R01103, EC 3.2.1.22). Catalysed by alpha-galactosidase: GLA.
* Sucrose => D-Glucose + D-Fructose. Sucrose + H2O <=> D-Fructose + D-Glucose (R00801, EC 3.2.1.20). Catalysed by alpha-glucosidase: 104539058; lysosomal alpha-glucosidase: GAA (104537282); neutral alpha-glucosidase C: GANC (104533269).
* Melibiose => D-Galactose + D-Glucose. Melibiose + H2O <=> D-Galactose + D-Glucose (R01101, EC 3.2.1.22). Catalysed by alpha-galactosidase: GLA.
* Stachyose => D-Galactose + Raffinose. Stachyose + H2O <=> Raffinose + D-Galactose (R03634, EC 3.2.1.22). Catalysed by alpha-galactosidase: GLA.
* D-Gal alpha 1->6D-Gal alpha 1->6D-Glucose => Melibiose + D-Galactose. D-Gal alpha 1->6D-Gal alpha 1->6D-Glucose + H2O <=> D-Galactose + Melibiose (R05549, EC 3.2.1.22). Catalysed by alpha-galactosidase: GLA.
* D-Glucose 1-phosphate <=> UDP-glucose. UTP + D-Glucose 1-phosphate <=> Diphosphate + UDP-glucose (R00289, EC 2.7.7.9). Catalysed by UTP--glucose-1-phosphate uridylyltransferase: UGP2 (104534765).
* D-Glucose 1-phosphate <=> alpha-D-Glucose 6-phosphate (R00959, EC 5.4.2.2). Catalysed by phosphoglucomutase: PGM1 (104536640); phosphoglucomutase / phosphopentomutase: PGM2 (104534056).
* 3-beta-D-Galactosyl-sn-glycerol <=> Glycerol + D-Galactose. 3-beta-D-Galactosyl-sn-glycerol + H2O <=> D-Galactose + Glycerol (R01104, EC 3.2.1.22). Catalysed by alpha-galactosidase: GLA.
* Epimelibiose <=> D-Mannose + D-Galactose. Epimelibiose + H2O <=> D-Mannose + D-Galactose (R01329, EC 3.2.1.22). Catalysed by alpha-galactosidase: GLA.
* Melibiitol <=> D-Sorbitol + D-Galactose. Melibiitol + H2O <=> D-Sorbitol + D-Galactose (R02926, EC 3.2.1.22). Catalysed by alpha-galactosidase: GLA.

## Modules complete in this genome
* Galactose degradation, Leloir pathway, galactose => alpha-D-glucose-1P (M00632)
* UDP-Gal biosynthesis, Gal => UDP-Gal (M00554)
